# Coenzyme metabolism > tetrapyrrol biosynthesis > protoporphyrin IX formation > coproporphyrinogen III oxidase activities > oxygen-dependent coproporphyrinogen III oxidase (HemF)

Organism: Carica papaya
Source: MapMan bin assignment (PLAZA 5.0)

Genes assigned to this bin (1):
- Cpa.g.sc417.1

Identifier: 7.12.4.2.1
Parent bin: Coenzyme metabolism > tetrapyrrol biosynthesis > protoporphyrin IX formation > coproporphyrinogen III oxidase activities
